Gluconeogenesis in Rufibacter ruber

Class: Carbohydrate biosynthesis. Proteins placed by automatic annotation (unreviewed entries).

Member: pyruvate, water dikinase (EC 2.7.9.2). Genes: FHS90_000403 (A0A839GL35)
  pyruvate + ATP + H2O = phosphoenolpyruvate + AMP + phosphate + 2 H(+) [RHEA:11364]
Member: glucose-6-phosphate isomerase (EC 5.3.1.9). Genes: pgi (FHS90_001482, A0A839GB62)
  alpha-D-glucose 6-phosphate = beta-D-fructose 6-phosphate [RHEA:11816]
Member: triose-phosphate isomerase (EC 5.3.1.1). Genes: tpiA (FHS90_002398, A0A839GGI2)
  D-glyceraldehyde 3-phosphate = dihydroxyacetone phosphate [RHEA:18585]
Member: phosphoenolpyruvate carboxykinase (ATP) (EC 4.1.1.49). Genes: pckA (FHS90_003414, A0A839GG95)
  oxaloacetate + ATP = phosphoenolpyruvate + ADP + CO2 [RHEA:18617]
